Organism: Jatropha curcas

Inferred computationally, by protein orthology, from the curated rice pathway; names of forms and residue numbers follow that pathway's proteins.

Steps in order:

(1) Formation of GABA
Equation: L-Glu → CO2 + GABA
Compartment: cytosol
Catalyst: Homologues of Glutamate decarboxylase, glutamate decarboxylase activity (EC 4.1.1.15)
Where:
  L-Glu = L-glutamate(1-)
  GABA = gamma-aminobutyric acid zwitterion
  Homologues of Glutamate decarboxylase = any of JcCB0075441.10, JcCA0150461.10, JcCB0402071.10
Next: step 2

(2) Formation of succinic semialdehyde
Equation: GABA + PYR → L-Ala + SUCCSA
Compartment: mitochondrial matrix
Catalyst: Homologues of GABA-T1 [mitochondrion], 4-aminobutyrate:pyruvate transaminase activity (EC 2.6.1.96)
Where:
  PYR = pyruvate
  L-Ala = L-alanine zwitterion
  SUCCSA = 4-oxobutanoate
  Homologues of GABA-T1 = any of JcCB0463991.10, JcCB0295761.10

Genes (5): JcCA0150461.10, JcCB0075441.10, JcCB0295761.10, JcCB0402071.10, JcCB0463991.10

Pathway: Glutamate degradation
Plant Reactome R-JCU-1119458; GO: GABA shunt (GO:0006540)

Part of: Amino acid catabolism